Biotin biosynthesis in Xenorhabdus kozodoii

Class: Cofactor biosynthesis. Proteins placed by automatic annotation (unreviewed entries).

Sub-pathway: 7,8-diaminononanoate from 8-amino-7-oxononanoate (SAM route)
Step 1 of 1: adenosylmethionine--8-amino-7-oxononanoate transaminase (EC 2.6.1.62). Genes: bioA (Xkoz_00638, A0A2D0LGD9)
  (8S)-8-amino-7-oxononanoate + S-adenosyl-L-methionine = S-adenosyl-4-methylsulfanyl-2-oxobutanoate + (7R,8S)-7,8-diammoniononanoate [RHEA:16861]

Sub-pathway: biotin from 7,8-diaminononanoate
Step 1 of 2: dethiobiotin synthase (EC 6.3.3.3). Genes: bioD (Xkoz_01101, A0A2D0LF29), bioD (Xkoz_00634, A0A2D0LH39)
  (7R,8S)-7,8-diammoniononanoate + CO2 + ATP = (4R,5S)-dethiobiotin + ADP + phosphate + 3 H(+) [RHEA:15805]
Step 2 of 2: biotin synthase (EC 2.8.1.6). Genes: bioB (Xkoz_00637, A0A2D0LGE3)
  (4R,5S)-dethiobiotin + (sulfur carrier)-SH + 2 reduced [2Fe-2S]-[ferredoxin] + 2 S-adenosyl-L-methionine = (sulfur carrier)-H + biotin + 2 5'-deoxyadenosine + 2 L-methionine + 2 oxidized [2Fe-2S]-[ferredoxin] [RHEA:22060]

Not placed at a step:
Member: enoyl-[acyl-carrier-protein] reductase (NADH) (EC 1.3.1.9). Genes: Xkoz_02428 (A0A2D0L9X7)
  a 2,3-saturated acyl-[ACP] + NAD(+) = a (2E)-enoyl-[ACP] + NADH + H(+) [RHEA:10240]
Member: malonyl-[acyl-carrier protein] O-methyltransferase (EC 2.1.1.197). Genes: bioC (Xkoz_00635, A0A2D0LG82)
  malonyl-[ACP] + S-adenosyl-L-methionine = malonyl-[ACP] methyl ester + S-adenosyl-L-homocysteine [RHEA:17105]
Member: 8-amino-7-oxononanoate synthase (EC 2.3.1.47). Genes: bioF (Xkoz_00636, A0A2D0LG87)
  6-carboxyhexanoyl-[ACP] + L-alanine + H(+) = (8S)-8-amino-7-oxononanoate + holo-[ACP] + CO2 [RHEA:42288]
Member: pimeloyl-[acyl-carrier protein] methyl ester esterase (EC 3.1.1.85). Genes: bioH (Xkoz_01305, A0A2D0LEE9)
  6-carboxyhexanoyl-[ACP] methyl ester + H2O = 6-carboxyhexanoyl-[ACP] + methanol + H(+) [RHEA:42700]
